One subsystem of AGORA2 Bacillus rubiinfantis mt2, a genome-scale metabolic model of Bacillus rubiinfantis mt2, version 2.01: 26 reactions and 34 genes.

1. trans-4-Hydroxy-L-proline 2-epimerase, EC 5.1.1.8
   trans-4-hydroxy-L-proline ⇌ cis-4-Hydroxy-D-proline  (cytosol)
   Genes: BN1069_RS01385

2. cis-4-Hydroxy-D-proline:oxygen oxidoreductase (deaminating), EC 1.4.3.3
   cis-4-Hydroxy-D-proline + O2 → 1-Pyrroline-4-hydroxy-2-carboxylate + Hydrogen peroxide + proton  (cytosol)
   Genes: BN1069_RS01390

3. 1-Pyrroline-4-hydroxy-2-carboxylate aminohydrolase (decyclizing), EC 3.5.4.22
   1-Pyrroline-4-hydroxy-2-carboxylate + Water + proton ⇌ 2,5-Dioxopentanoate + Ammonium  (cytosol)
   Genes: BN1069_RS01375

4. 5-deoxyadenosine nuclosidase
   5-Deoxyadenosine + Water → 5-deoxyribose + Adenine  (cytosol)

5. acetylornithine transaminase, EC 2.6.1.11
   N(2)-acetyl-L-ornithine + 2-Oxoglutarate ⇌ 2-acetamido-5-oxopentanoate + L-glutamate  (cytosol)
   Genes: BN1069_RS16330 or BN1069_RS11205

6. glutamate 5-kinase, EC 2.7.2.11
   ATP + L-glutamate → ADP + L-Glutamate 5-phosphate  (cytosol)
   Genes: BN1069_RS11860

7. Glutamate-5-semialdehyde dehydrogenase, reversible, EC 1.2.1.41
   L-Glutamate 5-phosphate + proton + Nicotinamide adenine dinucleotide phosphate - reduced ⇌ L-Glutamate 5-semialdehyde + Nicotinamide adenine dinucleotide phosphate + hydrogenphosphate  (cytosol)
   Genes: BN1069_RS11865

8. ornithine transacetylase, EC 2.3.1.35
   N(2)-acetyl-L-ornithine + L-glutamate ⇌ N-acetyl-L-glutamate(2-) + Ornithine  (cytosol)
   Genes: BN1069_RS16340

9. acetylglutamate kinase, EC 2.7.2.8
   N-acetyl-L-glutamate(2-) + ATP → N-acetyl-L-gamma-glutamyl phosphate(3-) + ADP  (cytosol)
   Genes: BN1069_RS16335

10. ornithine cyclodeaminase, EC 4.3.1.12
   Ornithine → Ammonium + L-proline  (cytosol)
   Genes: BN1069_RS17655 or BN1069_RS10545

11. L-ProlineNADP+ 5-oxidoreductase, EC 1.5.1.2
   Nicotinamide adenine dinucleotide phosphate + L-proline ⇌ 1-Pyrroline-5-carboxylate + 2 proton + Nicotinamide adenine dinucleotide phosphate - reduced  (cytosol)
   Genes: (BN1069_RS08580 or BN1069_RS11790) or BN1069_RS07840

12. L-ProlineNAD+ 5-Oxidoreductase, EC 1.5.1.2, 1.5.99.8
   Nicotinamide adenine dinucleotide + L-proline → 1-Pyrroline-5-carboxylate + 2 proton + Nicotinamide adenine dinucleotide - reduced  (cytosol)
   Genes: BN1069_RS11790 or BN1069_RS08580

13. Proline Dehydrogenase, EC 1.5.-.-, 1.5.99.8
   Flavin adenine dinucleotide oxidized + L-proline → 1-Pyrroline-5-carboxylate + Flavin adenine dinucleotide reduced + proton  (cytosol)
   Genes: BN1069_RS11810

14. ornithine transaminase, EC 2.6.1.13
   2-Oxoglutarate + Ornithine → L-Glutamate 5-semialdehyde + L-glutamate  (cytosol)
   Genes: BN1069_RS01790

15. Adenosylmethionine Decarboxylase, EC 4.1.1.50
   S-Adenosyl-L-methionine + proton → S-Adenosylmethioninamine + Carbon dioxide  (cytosol)
   Genes: BN1069_RS06385 or BN1069_RS06975

16. allophanate hydrolase, EC 3.5.1.54
   Allophanate + Water + 3 proton → 2 Carbon dioxide + 2 Ammonium  (cytosol)
   Genes: BN1069_RS10665 and BN1069_RS10670

17. Arginine deiminase, EC 3.5.3.6
   L-arginine + Water → L-citrulline + Ammonium  (cytosol)
   Genes: BN1069_RS04830 or BN1069_RS02235

18. arginine decarboxylase, EC 4.1.1.19
   L-arginine + proton → agmatinium(2+) + Carbon dioxide  (cytosol)
   Genes: BN1069_RS14665

19. Agmantine deiminase, EC 3.5.3.12
   agmatinium(2+) + Water → N-Carbamoylputrescine + Ammonium  (cytosol)
   Genes: BN1069_RS04690

20. agmatinase, EC 3.5.3.11
   agmatinium(2+) + Water → Putrescine + Urea  (cytosol)
   Genes: BN1069_RS04520

21. Putrescine Transaminase, EC 2.6.1.29
   2-Oxoglutarate + Putrescine → 4-Aminobutanal + L-glutamate  (cytosol)
   Genes: BN1069_RS01520

22. Carbamate kinase, EC 2.7.2.2
   ATP + Carbon dioxide + Ammonium ⇌ ADP + Carbamoyl phosphate + 2 proton  (cytosol)
   Genes: BN1069_RS18715 or BN1069_RS04845 or BN1069_RS02245

23. L-Erythro-4-Hydroxyglutamate:2-Oxoglutarate Aminotransferase, EC 2.6.1.1
   2-Oxoglutarate + erythro-4-hydroxy-L-glutamate(1-) → 4-hydroxy-2-oxoglutarate(2-) + L-glutamate  (cytosol)
   Genes: BN1069_RS08590 or BN1069_RS18730 or BN1069_RS09370

24. 2-dehydro-3-deoxy-phosphogluconate aldolase, EC 4.1.2.14
   4-hydroxy-2-oxoglutarate(2-) ⇌ glyoxylate + Pyruvate  (cytosol)
   Genes: BN1069_RS05200 and BN1069_RS05200

25. methylthioadenosine nucleosidase, EC 3.2.2.16
   5-Methylthioadenosine + Water → 5-Methylthio-D-ribose + Adenine  (cytosol)
   Genes: BN1069_RS07760 and BN1069_RS07760

26. Proline dehydrogenase (trans-4-Hydroxy-L-proline), EC 1.5.99.8
   trans-4-hydroxy-L-proline + Flavin adenine dinucleotide oxidized ⇌ L-1-Pyrroline-3-hydroxy-5-carboxylate + Flavin adenine dinucleotide reduced + proton  (cytosol)
   Genes: BN1069_RS11810

Genes: BN1069_RS01375, BN1069_RS01385, BN1069_RS01390, BN1069_RS16335, BN1069_RS16330, BN1069_RS11205, BN1069_RS06385, BN1069_RS06975, BN1069_RS04690, BN1069_RS04520, BN1069_RS10665, BN1069_RS10670, BN1069_RS04830, BN1069_RS02235, BN1069_RS14665, BN1069_RS18715, BN1069_RS04845, BN1069_RS02245, BN1069_RS05200, BN1069_RS08590, BN1069_RS18730, BN1069_RS09370, BN1069_RS11865, BN1069_RS11860, BN1069_RS07760, BN1069_RS17655, BN1069_RS10545, BN1069_RS01790, BN1069_RS16340, BN1069_RS08580, BN1069_RS11790, BN1069_RS07840, BN1069_RS11810, BN1069_RS01520

Subsystem: Arginine and proline metabolism